# Tryptophan metabolism - Tolypothrix sp. PCC 7910
KEGG pathway toq00380
Organism: Tolypothrix sp. PCC 7910 (Prokaryotes > Bacteria > Cyanobacteriota > Tolypothrix)
Genes are placed on KEGG's reference pathway by orthology. The organism may not use every step.
Class: Metabolism > Amino acid metabolism

Reactions
- 5-Hydroxy-L-tryptophan => Serotonin. 5-Hydroxy-L-tryptophan <=> Serotonin + CO2 (R02701, EC 4.1.1.28). Catalysed by aromatic-L-amino-acid/L-tryptophan decarboxylase: HCG51_31075.
- L-Tryptophan => Tryptamine. L-Tryptophan <=> Tryptamine + CO2 (R00685, EC 4.1.1.105, 4.1.1.28). Catalysed by aromatic-L-amino-acid/L-tryptophan decarboxylase: HCG51_31075.
- 3-Hydroxyanthranilate => Cinnavalininate. 2 3-Hydroxyanthranilate + 4 Oxygen <=> Cinnavalininate + 2 Superoxide + 2 Hydrogen peroxide + 2 H+ (R02670, EC 1.11.1.21). Catalysed by catalase-peroxidase: katG (HCG51_04405).
- Indole-3-acetaldehyde => Indole-3-acetate. Indole-3-acetaldehyde + NAD+ + H2O <=> Indole-3-acetate + NADH + H+ (R02678, EC 1.2.1.3). Catalysed by aldehyde dehydrogenase (NAD+): HCG51_09155, HCG51_09625.
- (Indol-3-yl)acetamide => Indole-3-acetate. (Indol-3-yl)acetamide + H2O <=> Indole-3-acetate + Ammonia (R03096, EC 3.5.1.4). Catalysed by amidase: HCG51_17420.
- 2-Oxoadipate => Glutaryl-CoA. 2-Oxoadipate + CoA + NAD+ <=> Glutaryl-CoA + CO2 + NADH + H+ (R01933, EC 1.2.1.-). Catalysed by dihydrolipoyl dehydrogenase: lpdA (HCG51_16135).
- 5-Hydroxykynurenine => 5-Hydroxykynurenamine. 5-Hydroxykynurenamine + CO2 <=> 5-Hydroxykynurenine (R04909, EC 4.1.1.28). Catalysed by aromatic-L-amino-acid/L-tryptophan decarboxylase: HCG51_31075.
- 5-Hydroxyindoleacetaldehyde => 5-Hydroxyindoleacetate. 5-Hydroxyindoleacetaldehyde + NAD+ + H2O <=> 5-Hydroxyindoleacetate + H+ + NADH (R04903, EC 1.2.1.3). Catalysed by aldehyde dehydrogenase (NAD+): HCG51_09155, HCG51_09625.
